Retinol metabolism in Pongo abelii

Class: Cofactor metabolism. Proteins placed by automatic annotation (unreviewed entries).

Member: NADP-retinol dehydrogenase (EC 1.1.1.300). Genes: RDH10 (H2PQK1)
  all-trans-retinol + NADP(+) = all-trans-retinal + NADPH + H(+) [RHEA:25033]
Member: hydroperoxy icosatetraenoate dehydratase (EC 4.2.1.152). Genes: CYP1A2 (H2NNS4)
  all-trans-retinol + reduced [NADPH--hemoprotein reductase] + O2 = all-trans-retinal + oxidized [NADPH--hemoprotein reductase] + 2 H2O + H(+) [RHEA:42092]
  estrone + reduced [NADPH--hemoprotein reductase] + O2 = 2-hydroxyestrone + oxidized [NADPH--hemoprotein reductase] + H2O + H(+) [RHEA:47208]
  17beta-estradiol + reduced [NADPH--hemoprotein reductase] + O2 = 2-hydroxy-17beta-estradiol + oxidized [NADPH--hemoprotein reductase] + H2O + H(+) [RHEA:47212]
  estrone + reduced [NADPH--hemoprotein reductase] + O2 = 4-hydroxyestrone + oxidized [NADPH--hemoprotein reductase] + H2O + H(+) [RHEA:47292]
  (5Z,8Z,11Z,14Z)-eicosatetraenoate + reduced [NADPH--hemoprotein reductase] + O2 = (14S,15R)-epoxy-(5Z,8Z,11Z)-eicosatrienoate + oxidized [NADPH--hemoprotein reductase] + H2O + H(+) [RHEA:49856]
  (4Z,7Z,10Z,13Z,16Z,19Z)-docosahexaenoate + reduced [NADPH--hemoprotein reductase] + O2 = (19R,20S)-epoxy-(4Z,7Z,10Z,13Z,16Z)-docosapentaenoate + oxidized [NADPH--hemoprotein reductase] + H2O + H(+) [RHEA:52120]
  (5Z,8Z,11Z,14Z)-eicosatetraenoate + reduced [NADPH--hemoprotein reductase] + O2 = (14R,15S)-epoxy-(5Z,8Z,11Z)-eicosatrienoate + oxidized [NADPH--hemoprotein reductase] + H2O + H(+) [RHEA:49860]
  17beta-estradiol + reduced [NADPH--hemoprotein reductase] + O2 = 4-hydroxy-17beta-estradiol + oxidized [NADPH--hemoprotein reductase] + H2O + H(+) [RHEA:47280]
  all-trans-retinal + reduced [NADPH--hemoprotein reductase] + O2 = all-trans-retinoate + oxidized [NADPH--hemoprotein reductase] + H2O + 2 H(+) [RHEA:42088]
  (5S)-hydroperoxy-(6E,8Z,11Z,14Z)-eicosatetraenoate = 5-oxo-(6E,8Z,11Z,14Z)-eicosatetraenoate + H2O [RHEA:48632]
  (13S)-hydroperoxy-(9Z,11E)-octadecadienoate = 13-oxo-(9Z,11E)-octadecadienoate + H2O [RHEA:48716]
  (12S)-hydroperoxy-(5Z,8Z,10E,14Z)-eicosatetraenoate = 12-oxo-(5Z,8Z,10E,14Z)-eicosatetraenoate + H2O [RHEA:37947]
  (15S)-hydroperoxy-(5Z,8Z,11Z,13E)-eicosatetraenoate = 15-oxo-(5Z,8Z,11Z,13E)-eicosatetraenoate + H2O [RHEA:48636]
  (5Z,8Z,11Z,14Z,17Z)-eicosapentaenoate + reduced [NADPH--hemoprotein reductase] + O2 = (17R,18S)-epoxy-(5Z,8Z,11Z,14Z)-eicosatetraenoate + oxidized [NADPH--hemoprotein reductase] + H2O + H(+) [RHEA:39779]
  (5Z,8Z,11Z,14Z)-eicosatetraenoate + reduced [NADPH--hemoprotein reductase] + O2 = 19-hydroxy-(5Z,8Z,11Z,14Z)-eicosatetraenoate + oxidized [NADPH--hemoprotein reductase] + H2O + H(+) [RHEA:39759]
Member: hydroperoxy icosatetraenoate dehydratase (EC 4.2.1.152). Genes: LOC100457153 (A0A2J8UDA3)
  all-trans-retinol + reduced [NADPH--hemoprotein reductase] + O2 = all-trans-retinal + oxidized [NADPH--hemoprotein reductase] + 2 H2O + H(+) [RHEA:42092]
  estrone + reduced [NADPH--hemoprotein reductase] + O2 = 4-hydroxyestrone + oxidized [NADPH--hemoprotein reductase] + H2O + H(+) [RHEA:47292]
  estrone + reduced [NADPH--hemoprotein reductase] + O2 = 2-hydroxyestrone + oxidized [NADPH--hemoprotein reductase] + H2O + H(+) [RHEA:47208]
  17beta-estradiol + reduced [NADPH--hemoprotein reductase] + O2 = 2-hydroxy-17beta-estradiol + oxidized [NADPH--hemoprotein reductase] + H2O + H(+) [RHEA:47212]
  (5Z,8Z,11Z,14Z)-eicosatetraenoate + reduced [NADPH--hemoprotein reductase] + O2 = (14R,15S)-epoxy-(5Z,8Z,11Z)-eicosatrienoate + oxidized [NADPH--hemoprotein reductase] + H2O + H(+) [RHEA:49860]
  17beta-estradiol + reduced [NADPH--hemoprotein reductase] + O2 = 4-hydroxy-17beta-estradiol + oxidized [NADPH--hemoprotein reductase] + H2O + H(+) [RHEA:47280]
  (4Z,7Z,10Z,13Z,16Z,19Z)-docosahexaenoate + reduced [NADPH--hemoprotein reductase] + O2 = (19R,20S)-epoxy-(4Z,7Z,10Z,13Z,16Z)-docosapentaenoate + oxidized [NADPH--hemoprotein reductase] + H2O + H(+) [RHEA:52120]
  (5Z,8Z,11Z,14Z)-eicosatetraenoate + reduced [NADPH--hemoprotein reductase] + O2 = (14S,15R)-epoxy-(5Z,8Z,11Z)-eicosatrienoate + oxidized [NADPH--hemoprotein reductase] + H2O + H(+) [RHEA:49856]
  all-trans-retinal + reduced [NADPH--hemoprotein reductase] + O2 = all-trans-retinoate + oxidized [NADPH--hemoprotein reductase] + H2O + 2 H(+) [RHEA:42088]
  (5S)-hydroperoxy-(6E,8Z,11Z,14Z)-eicosatetraenoate = 5-oxo-(6E,8Z,11Z,14Z)-eicosatetraenoate + H2O [RHEA:48632]
  (15S)-hydroperoxy-(5Z,8Z,11Z,13E)-eicosatetraenoate = 15-oxo-(5Z,8Z,11Z,13E)-eicosatetraenoate + H2O [RHEA:48636]
  (13S)-hydroperoxy-(9Z,11E)-octadecadienoate = 13-oxo-(9Z,11E)-octadecadienoate + H2O [RHEA:48716]
  (12S)-hydroperoxy-(5Z,8Z,10E,14Z)-eicosatetraenoate = 12-oxo-(5Z,8Z,10E,14Z)-eicosatetraenoate + H2O [RHEA:37947]
  (5Z,8Z,11Z,14Z,17Z)-eicosapentaenoate + reduced [NADPH--hemoprotein reductase] + O2 = (17R,18S)-epoxy-(5Z,8Z,11Z,14Z)-eicosatetraenoate + oxidized [NADPH--hemoprotein reductase] + H2O + H(+) [RHEA:39779]
  (5Z,8Z,11Z,14Z)-eicosatetraenoate + reduced [NADPH--hemoprotein reductase] + O2 = 19-hydroxy-(5Z,8Z,11Z,14Z)-eicosatetraenoate + oxidized [NADPH--hemoprotein reductase] + H2O + H(+) [RHEA:39759]
Member: hydroperoxy icosatetraenoate dehydratase (EC 4.2.1.152). Genes: LOC100457153 (A0A2J8UDC7)
  all-trans-retinol + reduced [NADPH--hemoprotein reductase] + O2 = all-trans-retinal + oxidized [NADPH--hemoprotein reductase] + 2 H2O + H(+) [RHEA:42092]
  estrone + reduced [NADPH--hemoprotein reductase] + O2 = 4-hydroxyestrone + oxidized [NADPH--hemoprotein reductase] + H2O + H(+) [RHEA:47292]
  17beta-estradiol + reduced [NADPH--hemoprotein reductase] + O2 = 2-hydroxy-17beta-estradiol + oxidized [NADPH--hemoprotein reductase] + H2O + H(+) [RHEA:47212]
  estrone + reduced [NADPH--hemoprotein reductase] + O2 = 2-hydroxyestrone + oxidized [NADPH--hemoprotein reductase] + H2O + H(+) [RHEA:47208]
  (5Z,8Z,11Z,14Z)-eicosatetraenoate + reduced [NADPH--hemoprotein reductase] + O2 = (14S,15R)-epoxy-(5Z,8Z,11Z)-eicosatrienoate + oxidized [NADPH--hemoprotein reductase] + H2O + H(+) [RHEA:49856]
  (4Z,7Z,10Z,13Z,16Z,19Z)-docosahexaenoate + reduced [NADPH--hemoprotein reductase] + O2 = (19R,20S)-epoxy-(4Z,7Z,10Z,13Z,16Z)-docosapentaenoate + oxidized [NADPH--hemoprotein reductase] + H2O + H(+) [RHEA:52120]
  (5Z,8Z,11Z,14Z)-eicosatetraenoate + reduced [NADPH--hemoprotein reductase] + O2 = (14R,15S)-epoxy-(5Z,8Z,11Z)-eicosatrienoate + oxidized [NADPH--hemoprotein reductase] + H2O + H(+) [RHEA:49860]
  17beta-estradiol + reduced [NADPH--hemoprotein reductase] + O2 = 4-hydroxy-17beta-estradiol + oxidized [NADPH--hemoprotein reductase] + H2O + H(+) [RHEA:47280]
  all-trans-retinal + reduced [NADPH--hemoprotein reductase] + O2 = all-trans-retinoate + oxidized [NADPH--hemoprotein reductase] + H2O + 2 H(+) [RHEA:42088]
  (5S)-hydroperoxy-(6E,8Z,11Z,14Z)-eicosatetraenoate = 5-oxo-(6E,8Z,11Z,14Z)-eicosatetraenoate + H2O [RHEA:48632]
  (12S)-hydroperoxy-(5Z,8Z,10E,14Z)-eicosatetraenoate = 12-oxo-(5Z,8Z,10E,14Z)-eicosatetraenoate + H2O [RHEA:37947]
  (15S)-hydroperoxy-(5Z,8Z,11Z,13E)-eicosatetraenoate = 15-oxo-(5Z,8Z,11Z,13E)-eicosatetraenoate + H2O [RHEA:48636]
  (13S)-hydroperoxy-(9Z,11E)-octadecadienoate = 13-oxo-(9Z,11E)-octadecadienoate + H2O [RHEA:48716]
  (5Z,8Z,11Z,14Z,17Z)-eicosapentaenoate + reduced [NADPH--hemoprotein reductase] + O2 = (17R,18S)-epoxy-(5Z,8Z,11Z,14Z)-eicosatetraenoate + oxidized [NADPH--hemoprotein reductase] + H2O + H(+) [RHEA:39779]
  (5Z,8Z,11Z,14Z)-eicosatetraenoate + reduced [NADPH--hemoprotein reductase] + O2 = 19-hydroxy-(5Z,8Z,11Z,14Z)-eicosatetraenoate + oxidized [NADPH--hemoprotein reductase] + H2O + H(+) [RHEA:39759]
